Organism: Calidris pygmaea. Proteins placed by automatic annotation (unreviewed entries).

Member: gluconokinase (EC 2.7.1.12). Genes: ENSCPGG00000013008.1 (A0A8C3K6X6)
  D-gluconate + ATP = 6-phospho-D-gluconate + ADP + H(+) [RHEA:19433]

Pathway: D-gluconate degradation (carbohydrate acid metabolism) in Calidris pygmaea.
